XMP biosynthesis via de novo pathway in Dyella jiangningensis

Class: Purine metabolism. Proteins placed by automatic annotation (unreviewed entries).

Sub-pathway: XMP from IMP
Step 1 of 1: IMP dehydrogenase (EC 1.1.1.205). Genes: guaB (CA260_11810, A0A328P5X8)
  IMP + NAD(+) + H2O = XMP + NADH + H(+) [RHEA:11708]
